N(7)-methylguanine-tRNA biosynthesis in Tepidimonas thermarum

Class: tRNA modification. Proteins placed by automatic annotation (unreviewed entries).

Member: tRNA (guanine(46)-N(7))-methyltransferase (EC 2.1.1.33). Genes: trmB (Tther_02267, A0A554WXC1)
  guanosine(46) in tRNA + S-adenosyl-L-methionine = N(7)-methylguanosine(46) in tRNA + S-adenosyl-L-homocysteine [RHEA:42708]
